Tricarboxylic acid cycle in Phaeobacter porticola

Class: Carbohydrate metabolism. Proteins placed by automatic annotation (unreviewed entries).

Sub-pathway: isocitrate from oxaloacetate
Step 1 of 2: citrate synthase (unknown stereospecificity) (EC 2.3.3.16); citrate (Si)-synthase (EC 2.3.3.1). Genes: gltA2 (PhaeoP97_00619, A0A1L3I1R3), gltA1 (PhaeoP97_01705, A0A1L3I4R5)
  oxaloacetate + acetyl-CoA + H2O = citrate + CoA + H(+) [RHEA:16845]
Step 2 of 2: aconitate hydratase (EC 4.2.1.3); 2-methylisocitrate dehydratase (EC 4.2.1.99). Genes: acnA (PhaeoP97_01920, A0A1L3I5F4)
  citrate = D-threo-isocitrate [RHEA:10336]
  (2S,3R)-3-hydroxybutane-1,2,3-tricarboxylate = 2-methyl-cis-aconitate + H2O [RHEA:17941]

Sub-pathway: succinate from succinyl-CoA (ligase route)
Step 1 of 1: succinate--CoA ligase (ADP-forming) (EC 6.2.1.5); succinate--CoA ligase (GDP-forming) (EC 6.2.1.4). Genes: sucD (PhaeoP97_02995, A0A1L3I8B9)
  succinate + ATP + CoA = succinyl-CoA + ADP + phosphate [RHEA:17661]
  GTP + succinate + CoA = succinyl-CoA + GDP + phosphate [RHEA:22120]
Step 1 of 1: succinate--CoA ligase (ADP-forming) (EC 6.2.1.5); succinate--CoA ligase (GDP-forming) (EC 6.2.1.4); malate--CoA ligase (EC 6.2.1.9). Genes: sucC (PhaeoP97_02993, A0A1L3I847)
  succinate + ATP + CoA = succinyl-CoA + ADP + phosphate [RHEA:17661]
  GTP + succinate + CoA = succinyl-CoA + GDP + phosphate [RHEA:22120]
  (S)-malate + ATP + CoA = (S)-malyl-CoA + ADP + phosphate [RHEA:26193]

Sub-pathway: fumarate from succinate (eukaryal route)
Step 1 of 1: succinate dehydrogenase (EC 1.3.5.1). Genes: sdhB (PhaeoP97_02978, A0A1L3I8F8), sdhA (PhaeoP97_02980, A0A1L3I8J7)
  a quinone + succinate = fumarate + a quinol [RHEA:40523]

Sub-pathway: (S)-malate from fumarate
Step 1 of 1: fumarate hydratase (EC 4.2.1.2). Genes: fumC (PhaeoP97_01351, A0A1L3I3R5)
  (S)-malate = fumarate + H2O [RHEA:12460]
